Lipoic acid metabolism - Nocardia brasiliensis
KEGG pathway nbr00785
Organism: Nocardia brasiliensis (Prokaryotes > Bacteria > Actinomycetota > Nocardia)
The steps and any description are KEGG's general ones. This genome's genes are matched to them by orthology.
Class: Metabolism > Metabolism of cofactors and vitamins

## Pyruvate oxidation, pyruvate => acetyl-CoA (module M00307, complete in this genome)
1. Pyruvate + Thiamin diphosphate => 2-(alpha-Hydroxyethyl)thiamine diphosphate. Pyruvate + Thiamin diphosphate <=> 2-(alpha-Hydroxyethyl)thiamine diphosphate + CO2 (R00014, EC 1.2.4.1). Catalysed by pyruvate dehydrogenase E1 component subunit alpha: O3I_019200; pyruvate dehydrogenase E1 component subunit beta: O3I_019195; pyruvate dehydrogenase E1 component: aceE (O3I_010885), O3I_015925.
2. 2-(alpha-Hydroxyethyl)thiamine diphosphate + Enzyme N6-(lipoyl)lysine <=> [Dihydrolipoyllysine-residue acetyltransferase] S-acetyldihydrolipoyllysine + Thiamin diphosphate (R03270, EC 1.2.4.1). Catalysed by pyruvate dehydrogenase E1 component subunit alpha: O3I_019200; pyruvate dehydrogenase E1 component subunit beta: O3I_019195; pyruvate dehydrogenase E1 component: aceE, O3I_015925.
3. [Dihydrolipoyllysine-residue acetyltransferase] S-acetyldihydrolipoyllysine => Acetyl-CoA + Enzyme N6-(dihydrolipoyl)lysine. Acetyl-CoA + Enzyme N6-(dihydrolipoyl)lysine <=> CoA + [Dihydrolipoyllysine-residue acetyltransferase] S-acetyldihydrolipoyllysine (R02569, EC 2.3.1.12). Catalysed by pyruvate dehydrogenase E2 component (dihydrolipoyllysine-residue acetyltransferase): O3I_011310, O3I_019190.
- Alternative to steps 1-3: Pyruvate => Acetyl-CoA. Pyruvate + CoA + NAD+ <=> Acetyl-CoA + CO2 + NADH + H+ (R00209, EC 1.2.1.104). Catalysed by pyruvate dehydrogenase E1 component subunit alpha: O3I_019200; pyruvate dehydrogenase E1 component subunit beta: O3I_019195; pyruvate dehydrogenase E1 component: aceE, O3I_015925; dihydrolipoyl dehydrogenase: O3I_019205, O3I_039495; pyruvate dehydrogenase E2 component (dihydrolipoyllysine-residue acetyltransferase): O3I_011310, O3I_019190.
4. Enzyme N6-(dihydrolipoyl)lysine <=> Enzyme N6-(lipoyl)lysine. Enzyme N6-(dihydrolipoyl)lysine + NAD+ <=> Enzyme N6-(lipoyl)lysine + NADH + H+ (R07618, EC 1.8.1.4). Catalysed by dihydrolipoyl dehydrogenase: O3I_019205, O3I_039495.

## Glycine cleavage system (module M00621, complete in this genome)
1. Glycine + Lipoylprotein <=> [Protein]-S8-aminomethyldihydrolipoyllysine + CO2 (R03425, EC 1.4.4.2). Catalysed by glycine cleavage system P protein (glycine dehydrogenase): O3I_017920.
2. [Protein]-S8-aminomethyldihydrolipoyllysine + Tetrahydrofolate <=> Dihydrolipoylprotein + 5,10-Methylenetetrahydrofolate + Ammonia (R04125, EC 2.1.2.10). Catalysed by glycine cleavage system T protein (aminomethyltransferase): gcvT (O3I_011335).
3. Dihydrolipoylprotein <=> Lipoylprotein. Dihydrolipoylprotein + NAD+ <=> Lipoylprotein + NADH + H+ (R03815, EC 1.8.1.4). Catalysed by dihydrolipoyl dehydrogenase: O3I_019205, O3I_039495.
4. From the substrate of step 2: Glycine + Tetrahydrofolate => Ammonia + 5,10-Methylenetetrahydrofolate. Glycine + Tetrahydrofolate + NAD+ <=> 5,10-Methylenetetrahydrofolate + Ammonia + CO2 + NADH + H+ (R01221, EC 1.4.1.27). Catalysed by glycine cleavage system P protein (glycine dehydrogenase): O3I_017920; dihydrolipoyl dehydrogenase: O3I_019205, O3I_039495; glycine cleavage system T protein (aminomethyltransferase): gcvT; glycine cleavage system H protein: O3I_017895.

## Lipoic acid biosynthesis, plants and bacteria, octanoyl-ACP => dihydrolipoyl-E2/H (module M00881, complete in this genome)
1. Octanoyl-[acp] => [Lipoyl-carrier protein E2]-N6-octanoyl-L-lysine. Reaction R12427. No gene is listed for this step.
2. [Lipoyl-carrier protein E2]-N6-octanoyl-L-lysine => Enzyme N6-(dihydrolipoyl)lysine. [Lipoyl-carrier protein E2]-N6-octanoyl-L-lysine + [Fe-S] cluster scaffold protein carrying a [4Fe-4S]2+ cluster + 2 S-Adenosyl-L-methionine + 2 Reduced [2Fe-2S] ferredoxin + 8 H+ <=> Enzyme N6-(dihydrolipoyl)lysine + [Fe-S] cluster scaffold protein + 2 Hydrogen sulfide + 4 Fe2+ + 2 L-Methionine + 2 5'-Deoxyadenosine + 2 Oxidized [2Fe-2S] ferredoxin (R12423, EC 2.8.1.8). Catalysed by lipoyl synthase: O3I_011290.
3. From the substrate of step 1: Octanoyl-[acp] => [Glycine cleavage system H]-N6-octanoyl-L-lysine. Reaction R12428. No gene is listed for this step.
4. [Glycine cleavage system H]-N6-octanoyl-L-lysine => Dihydrolipoylprotein. [Glycine cleavage system H]-N6-octanoyl-L-lysine + [Fe-S] cluster scaffold protein carrying a [4Fe-4S]2+ cluster + 2 S-Adenosyl-L-methionine + 2 Reduced [2Fe-2S] ferredoxin + 8 H+ <=> Dihydrolipoylprotein + [Fe-S] cluster scaffold protein + 2 Hydrogen sulfide + 4 Fe2+ + 2 L-Methionine + 2 5'-Deoxyadenosine + 2 Oxidized [2Fe-2S] ferredoxin (R12424, EC 2.8.1.8). Catalysed by lipoyl synthase: O3I_011290.

## Further reactions
- Links Enzyme N6-(dihydrolipoyl)lysine + 2-Methylpropanoyl-CoA and [Dihydrolipoyllysine-residue (2-methylpropanoyl)transferase] S-(2-methylpropanoyl)dihydrolipoyllysine. 2-Methylpropanoyl-CoA + Enzyme N6-(dihydrolipoyl)lysine <=> CoA + [Dihydrolipoyllysine-residue (2-methylpropanoyl)transferase] S-(2-methylpropanoyl)dihydrolipoyllysine (R02662, EC 2.3.1.168). Catalysed by 2-oxoisovalerate dehydrogenase E2 component (dihydrolipoyl transacylase): O3I_005965.
- Links Enzyme N6-(dihydrolipoyl)lysine + (S)-2-Methylbutanoyl-CoA and [Dihydrolipoyllysine-residue (2-methylpropanoyl)transferase] S-(2-methylbutanoyl)dihydrolipoyllysine. (S)-2-Methylbutanoyl-CoA + Enzyme N6-(dihydrolipoyl)lysine <=> CoA + [Dihydrolipoyllysine-residue (2-methylpropanoyl)transferase] S-(2-methylbutanoyl)dihydrolipoyllysine (R03174, EC 2.3.1.168). Catalysed by 2-oxoisovalerate dehydrogenase E2 component (dihydrolipoyl transacylase): O3I_005965.
- Links Enzyme N6-(dihydrolipoyl)lysine + 3-Methylbutanoyl-CoA and [Dihydrolipoyllysine-residue (2-methylpropanoyl)transferase] S-(3-methylbutanoyl)dihydrolipoyllysine. 3-Methylbutanoyl-CoA + Enzyme N6-(dihydrolipoyl)lysine <=> CoA + [Dihydrolipoyllysine-residue (2-methylpropanoyl)transferase] S-(3-methylbutanoyl)dihydrolipoyllysine (R04097, EC 2.3.1.168). Catalysed by 2-oxoisovalerate dehydrogenase E2 component (dihydrolipoyl transacylase): O3I_005965.
- 2-Oxoglutarate + Thiamin diphosphate => 3-Carboxy-1-hydroxypropyl-ThPP. 2-Oxoglutarate + Thiamin diphosphate <=> 3-Carboxy-1-hydroxypropyl-ThPP + CO2 (R00621, EC 1.2.4.2). Catalysed by multifunctional 2-oxoglutarate metabolism enzyme: kgd (O3I_035540).
- 3-Carboxy-1-hydroxypropyl-ThPP + Enzyme N6-(lipoyl)lysine <=> [Dihydrolipoyllysine-residue succinyltransferase] S-succinyldihydrolipoyllysine + Thiamin diphosphate (R03316, EC 1.2.4.2). Catalysed by multifunctional 2-oxoglutarate metabolism enzyme: kgd.
- Links Thiamin diphosphate + 3-Methyl-2-oxobutanoic acid and 2-Methyl-1-hydroxypropyl-ThPP. 3-Methyl-2-oxobutanoic acid + Thiamin diphosphate <=> 2-Methyl-1-hydroxypropyl-ThPP + CO2 (R07599, EC 1.2.4.4). Catalysed by 2-oxoisovalerate dehydrogenase E1 component subunit alpha: O3I_005975; 2-oxoisovalerate dehydrogenase E1 component subunit beta: O3I_005970; 2-oxoisovalerate dehydrogenase E1 component: O3I_027940.
- Links 2-Methyl-1-hydroxypropyl-ThPP + Enzyme N6-(lipoyl)lysine and Thiamin diphosphate + [Dihydrolipoyllysine-residue (2-methylpropanoyl)transferase] S-(2-methylpropanoyl)dihydrolipoyllysine. 2-Methyl-1-hydroxypropyl-ThPP + Enzyme N6-(lipoyl)lysine <=> [Dihydrolipoyllysine-residue (2-methylpropanoyl)transferase] S-(2-methylpropanoyl)dihydrolipoyllysine + Thiamin diphosphate (R07600, EC 1.2.4.4). Catalysed by 2-oxoisovalerate dehydrogenase E1 component subunit alpha: O3I_005975; 2-oxoisovalerate dehydrogenase E1 component subunit beta: O3I_005970; 2-oxoisovalerate dehydrogenase E1 component: O3I_027940.
- Links Thiamin diphosphate + 4-Methyl-2-oxopentanoate and 3-Methyl-1-hydroxybutyl-ThPP. 4-Methyl-2-oxopentanoate + Thiamin diphosphate <=> 3-Methyl-1-hydroxybutyl-ThPP + CO2 (R07601, EC 1.2.4.4). Catalysed by 2-oxoisovalerate dehydrogenase E1 component subunit alpha: O3I_005975; 2-oxoisovalerate dehydrogenase E1 component subunit beta: O3I_005970; 2-oxoisovalerate dehydrogenase E1 component: O3I_027940.
- Links 3-Methyl-1-hydroxybutyl-ThPP + Enzyme N6-(lipoyl)lysine and Thiamin diphosphate + [Dihydrolipoyllysine-residue (2-methylpropanoyl)transferase] S-(3-methylbutanoyl)dihydrolipoyllysine. 3-Methyl-1-hydroxybutyl-ThPP + Enzyme N6-(lipoyl)lysine <=> [Dihydrolipoyllysine-residue (2-methylpropanoyl)transferase] S-(3-methylbutanoyl)dihydrolipoyllysine + Thiamin diphosphate (R07602, EC 1.2.4.4). Catalysed by 2-oxoisovalerate dehydrogenase E1 component subunit alpha: O3I_005975; 2-oxoisovalerate dehydrogenase E1 component subunit beta: O3I_005970; 2-oxoisovalerate dehydrogenase E1 component: O3I_027940.
- Links Thiamin diphosphate + (S)-3-Methyl-2-oxopentanoic acid and 2-Methyl-1-hydroxybutyl-ThPP. (S)-3-Methyl-2-oxopentanoic acid + Thiamin diphosphate <=> 2-Methyl-1-hydroxybutyl-ThPP + CO2 (R07603, EC 1.2.4.4). Catalysed by 2-oxoisovalerate dehydrogenase E1 component subunit alpha: O3I_005975; 2-oxoisovalerate dehydrogenase E1 component subunit beta: O3I_005970; 2-oxoisovalerate dehydrogenase E1 component: O3I_027940.
- Links 2-Methyl-1-hydroxybutyl-ThPP + Enzyme N6-(lipoyl)lysine and Thiamin diphosphate + [Dihydrolipoyllysine-residue (2-methylpropanoyl)transferase] S-(2-methylbutanoyl)dihydrolipoyllysine. 2-Methyl-1-hydroxybutyl-ThPP + Enzyme N6-(lipoyl)lysine <=> [Dihydrolipoyllysine-residue (2-methylpropanoyl)transferase] S-(2-methylbutanoyl)dihydrolipoyllysine + Thiamin diphosphate (R07604, EC 1.2.4.4). Catalysed by 2-oxoisovalerate dehydrogenase E1 component subunit alpha: O3I_005975; 2-oxoisovalerate dehydrogenase E1 component subunit beta: O3I_005970; 2-oxoisovalerate dehydrogenase E1 component: O3I_027940.
- [Dihydrolipoyllysine-residue succinyltransferase] S-succinyldihydrolipoyllysine => Succinyl-CoA + Enzyme N6-(dihydrolipoyl)lysine. Succinyl-CoA + Enzyme N6-(dihydrolipoyl)lysine <=> CoA + [Dihydrolipoyllysine-residue succinyltransferase] S-succinyldihydrolipoyllysine (R02570, EC 2.3.1.61). Catalysed by multifunctional 2-oxoglutarate metabolism enzyme: kgd.

## Other genes on the map
- O3I_011295: lipoate-protein ligase

## Modules complete in this genome
- Glycine cleavage system (M00621)
- Pyruvate oxidation, pyruvate => acetyl-CoA (M00307)
- Lipoic acid biosynthesis, plants and bacteria, octanoyl-ACP => dihydrolipoyl-E2/H (M00881)
